Arginine and proline metabolism - Paenibacillus mucilaginosus KNP414
KEGG pathway pms00330
Organism: Paenibacillus mucilaginosus KNP414 (Prokaryotes > Bacteria > Bacilli > Paenibacillus)
Derived from the reference map by orthology, which does not show that the pathway is active here.
Class: Metabolism > Amino acid metabolism

## Polyamine biosynthesis, arginine => agmatine => putrescine => spermidine (module M00133, complete in this genome)
1. L-Arginine => Agmatine. L-Arginine <=> Agmatine + CO2 (R00566, EC 4.1.1.19). Catalysed by arginine decarboxylase: speA (KNP414_03956).
2. Agmatine => Putrescine. Agmatine + H2O <=> Putrescine + Urea (R01157, EC 3.5.3.11). Catalysed by agmatinase: KNP414_07455, speB (KNP414_07658).
3. New starting compound: S-Adenosyl-L-methionine => S-Adenosylmethioninamine. S-Adenosyl-L-methionine + H+ <=> S-Adenosylmethioninamine + CO2 (R00178, EC 4.1.1.50). Catalysed by S-adenosylmethionine decarboxylase: speD (KNP414_05363), speH (KNP414_06474).
4. S-Adenosylmethioninamine + Putrescine => Spermidine. S-Adenosylmethioninamine + Putrescine <=> 5'-Methylthioadenosine + Spermidine (R01920, EC 2.5.1.16). Catalysed by spermidine synthase: speE (KNP414_07659), KNP414_02286.

## Proline metabolism (module M00972, complete in this genome)
1. L-Ornithine <=> L-Glutamate 5-semialdehyde. L-Ornithine + 2-Oxoglutarate <=> L-Glutamate 5-semialdehyde + L-Glutamate (R00667, EC 2.6.1.13). Catalysed by ornithine--oxo-acid transaminase: rocD (KNP414_06241).
2. L-Glutamate 5-semialdehyde <=> (S)-1-Pyrroline-5-carboxylate. L-Glutamate 5-semialdehyde <=> (S)-1-Pyrroline-5-carboxylate + H2O (R03314). Non-enzymatic.
3. (S)-1-Pyrroline-5-carboxylate <=> L-Proline. L-Proline + NAD+ <=> (S)-1-Pyrroline-5-carboxylate + NADH + H+ (R01248, EC 1.5.1.2). Catalysed by pyrroline-5-carboxylate reductase: KNP414_04025. Alternatively: L-Proline + NADP+ <=> (S)-1-Pyrroline-5-carboxylate + NADPH + H+ (R01251, EC 1.5.1.2). Catalysed by pyrroline-5-carboxylate reductase: KNP414_04025.
4. L-Proline => (S)-1-Pyrroline-5-carboxylate. L-Proline + Quinone <=> (S)-1-Pyrroline-5-carboxylate + Hydroquinone (R01253, EC 1.5.5.2). Catalysed by proline dehydrogenase: fadM (KNP414_07774).

## Proline biosynthesis, glutamate => proline (module M00015, complete in this genome)
1. L-Glutamate => L-Glutamyl 5-phosphate. ATP + L-Glutamate <=> ADP + L-Glutamyl 5-phosphate (R00239, EC 2.7.2.11). Catalysed by glutamate 5-kinase: KNP414_04021.
2. L-Glutamyl 5-phosphate => L-Glutamate 5-semialdehyde. L-Glutamate 5-semialdehyde + Orthophosphate + NADP+ <=> L-Glutamyl 5-phosphate + NADPH + H+ (R03313, EC 1.2.1.41). Catalysed by glutamate-5-semialdehyde dehydrogenase: proA (KNP414_04022).
3. L-Glutamate 5-semialdehyde <=> (S)-1-Pyrroline-5-carboxylate. L-Glutamate 5-semialdehyde <=> (S)-1-Pyrroline-5-carboxylate + H2O (R03314). Non-enzymatic.
4. (S)-1-Pyrroline-5-carboxylate <=> L-Proline. Reaction R01251 (KNP414_04025), as in step 3 of module M00972.

## Further reactions
* N4-Acetylaminobutanal => 4-Acetamidobutanoate. N4-Acetylaminobutanal + NAD+ + H2O <=> 4-Acetamidobutanoate + NADH + H+ (R05050, EC 1.2.1.3). Catalysed by aldehyde dehydrogenase (NAD+): dhaS (KNP414_02599), ywdH (KNP414_03414).
* L-Glutamate 5-semialdehyde => L-Glutamate. L-Glutamate 5-semialdehyde + NADP+ + H2O <=> L-Glutamate + NADPH + H+ (R13148, EC 1.2.1.88). Catalysed by 1-pyrroline-5-carboxylate dehydrogenase: rocA (KNP414_07773).
* L-Arginine => L-Ornithine. L-Arginine + H2O <=> L-Ornithine + Urea (R00551, EC 3.5.3.1). Catalysed by arginase: rocF (KNP414_03964), rocF2 (KNP414_06234), KNP414_06233.
* 4-Guanidinobutanamide => 4-Guanidinobutanoate. 4-Guanidinobutanamide + H2O <=> 4-Guanidinobutanoate + Ammonia (R03180, EC 3.5.1.4). Catalysed by amidase: KNP414_07171, KNP414_05979, KNP414_02185.
* 4-Aminobutyraldehyde => 4-Aminobutanoate. 4-Aminobutyraldehyde + NADP+ + H2O <=> 4-Aminobutanoate + NADPH + H+ (R01986, EC 1.2.1.3). Catalysed by aldehyde dehydrogenase (NAD+): dhaS, ywdH.
* 4-Aminobutyraldehyde => 4-Aminobutanoate. 4-Aminobutyraldehyde + NAD+ + H2O <=> 4-Aminobutanoate + NADH + H+ (R02549, EC 1.2.1.3). Catalysed by aldehyde dehydrogenase (NAD+): dhaS, ywdH.
* Putrescine => N-Acetylputrescine. Acetyl-CoA + Putrescine <=> CoA + N-Acetylputrescine (R01154, EC 2.3.1.57). Catalysed by diamine N-acetyltransferase: KNP414_05153, KNP414_04298.
* Putrescine => 4-Aminobutyraldehyde. Putrescine + 2-Oxoglutarate <=> 4-Aminobutyraldehyde + L-Glutamate (R01155, EC 2.6.1.82). Catalysed by putrescine aminotransferase: patA2 (KNP414_07440).
* Creatinine <=> Creatine. Creatinine + H2O <=> Creatine (R01884, EC 3.5.2.10). Catalysed by creatinine amidohydrolase: KNP414_01732, KNP414_03226, KNP414_04437.
* Creatinine => N-Methylhydantoin. Creatinine + H2O <=> N-Methylhydantoin + Ammonia (R02922, EC 3.5.4.21). Catalysed by cytosine/creatinine deaminase: KNP414_03230, KNP414_03233.
* L-Glutamate 5-semialdehyde => L-Glutamate. L-Glutamate 5-semialdehyde + NAD+ + H2O <=> L-Glutamate + NADH + H+ (R00245, EC 1.2.1.88). Catalysed by 1-pyrroline-5-carboxylate dehydrogenase: rocA.
* (S)-1-Pyrroline-5-carboxylate => L-Glutamate. (S)-1-Pyrroline-5-carboxylate + NAD+ + 2 H2O <=> L-Glutamate + NADH + H+ (R00707, EC 1.2.1.88). Catalysed by 1-pyrroline-5-carboxylate dehydrogenase: rocA.
* L-1-Pyrroline-3-hydroxy-5-carboxylate => Hydroxyproline. Hydroxyproline + NAD+ <=> L-1-Pyrroline-3-hydroxy-5-carboxylate + NADH + H+ (R03291, EC 1.5.1.2). Catalysed by pyrroline-5-carboxylate reductase: KNP414_04025.
* L-1-Pyrroline-3-hydroxy-5-carboxylate => Hydroxyproline. Hydroxyproline + NADP+ <=> L-1-Pyrroline-3-hydroxy-5-carboxylate + NADPH + H+ (R03293, EC 1.5.1.2). Catalysed by pyrroline-5-carboxylate reductase: KNP414_04025.
* L-4-Hydroxyglutamate semialdehyde => L-erythro-4-Hydroxyglutamate. L-erythro-4-Hydroxyglutamate + NADH + H+ <=> L-4-Hydroxyglutamate semialdehyde + NAD+ + H2O (R05051, EC 1.2.1.88). Catalysed by 1-pyrroline-5-carboxylate dehydrogenase: rocA.
* L-erythro-4-Hydroxyglutamate => (4R)-4-Hydroxy-2-oxoglutarate. D-Aspartate + (4R)-4-Hydroxy-2-oxoglutarate <=> Oxaloacetate + L-erythro-4-Hydroxyglutamate (R05053, EC 2.6.1.21). Catalysed by D-alanine transaminase: KNP414_01685.
* L-1-Pyrroline-3-hydroxy-5-carboxylate => L-erythro-4-Hydroxyglutamate. L-1-Pyrroline-3-hydroxy-5-carboxylate + NAD+ + 2 H2O <=> L-erythro-4-Hydroxyglutamate + NADH + H+ (R04444, EC 1.2.1.88). Catalysed by 1-pyrroline-5-carboxylate dehydrogenase: rocA.
* L-1-Pyrroline-3-hydroxy-5-carboxylate => L-erythro-4-Hydroxyglutamate. L-1-Pyrroline-3-hydroxy-5-carboxylate + NADP+ + 2 H2O <=> L-erythro-4-Hydroxyglutamate + NADPH + H+ (R04445, EC 1.2.1.88). Catalysed by 1-pyrroline-5-carboxylate dehydrogenase: rocA.
* Peptide => L-Proline. Peptide + H2O <=> L-Proline + Peptide (R00135, EC 3.4.11.5). Catalysed by proline iminopeptidase: yclE (KNP414_05200).

## Compounds on the reference map, across all species
Peptide; S-Adenosyl-L-methionine; Pyruvate; L-Glutamate; Glyoxylate; L-Arginine; L-Ornithine; Urea; Putrescine; L-Proline; Agmatine; Sarcosine; p-Coumaroyl-CoA; Creatine; Spermidine; 4-Aminobutanoate; Feruloyl-CoA; 5-Aminopentanoate; N-Carbamoylputrescine; L-Aspartate 4-semialdehyde; Nitric oxide; 4-Aminobutyraldehyde; Guanidinoacetate; Spermine; D-Proline; Creatinine; Homocarnosine; 1,3-Diaminopropane; 4-Guanidinobutanoate; N-Carbamoylsarcosine; 5-Amino-2-oxopentanoic acid; S-Adenosylmethioninamine; Hydroxyproline; L-Glutamate 5-semialdehyde; N-Acetyl-L-glutamate 5-semialdehyde; Nopaline; Phosphocreatine; N-Methylhydantoin; 4-Guanidinobutanal; N-Acetylputrescine; 4-Acetamidobutanoate; 4-Guanidinobutanamide; Phosphoguanidinoacetate; L-Glutamyl 5-phosphate; N2-Succinyl-L-arginine; Norspermidine; N2-Succinyl-L-ornithine; 1-Pyrroline-2-carboxylate; 5-Guanidino-2-oxopentanoate; (S)-1-Pyrroline-5-carboxylate; Octopine; L-1-Pyrroline-3-hydroxy-5-carboxylate; trans-3-Hydroxy-L-proline; N-Succinyl-L-glutamate; N-Succinyl-L-glutamate 5-semialdehyde; N(omega)-Hydroxyarginine; N4-Acetylaminobutanal; L-4-Hydroxyglutamate semialdehyde; L-Arginine phosphate; (4R)-4-Hydroxy-2-oxoglutarate; L-erythro-4-Hydroxyglutamate; Feruloylputrescine; gamma-L-Glutamylputrescine; gamma-Glutamyl-gamma-aminobutyraldehyde; 4-(L-gamma-Glutamylamino)butanoate; Carboxyspermidine; Carboxynorspermidine; p-Coumaroylputrescine; cis-3-Hydroxy-L-proline

## Modules complete in this genome
* Polyamine biosynthesis, arginine => agmatine => putrescine => spermidine (M00133)
* Proline biosynthesis, glutamate => proline (M00015)
* Proline degradation, proline => glutamate (M00970)
* Proline metabolism (M00972)

## Related pathways
* Citrate cycle (TCA cycle); Arginine biosynthesis; Alanine, aspartate and glutamate metabolism; Glycine, serine and threonine metabolism; Cysteine and methionine metabolism; Lysine degradation; beta-Alanine metabolism; D-Amino acid metabolism; Glutathione metabolism; Glyoxylate and dicarboxylate metabolism; Butanoate metabolism; Pantothenate and CoA biosynthesis
